Pathway: beta-Lactam resistance - Pampinifervens florentissimum
KEGG pathway pflo01501
Organism: Pampinifervens florentissimum (Prokaryotes > Bacteria > Aquificota > Pampinifervens)
Genes are placed on KEGG's reference pathway by orthology. The organism may not use every step.
Only part of this genome's gene assignments is listed here.
Class: Human Diseases > Drug resistance: antimicrobial

Interactions and regulation (reference wiring, genes placed by orthology)
  Key: -> activation, -| inhibition, => induced expression, =| repressed expression, --- binding, -+- dissociation, ..> indirect effect, -/- lost interaction, ... state change.
  beta-Lactam antibiotics -| mrdA; G3M65_03110 [ftsI]

Genes
  G3M65_03110: penicillin-binding protein 2 [K03587; EC 3.4.16.4]
  mrdA (G3M65_07680): penicillin-binding protein 2 [K05515; EC 3.4.16.4]
